# Cyanoamino acid metabolism - Mycobacterium liflandii
KEGG pathway mli00460
Organism: Mycobacterium liflandii (Prokaryotes > Bacteria > Actinomycetota > Mycobacterium)
Genes are placed on KEGG's reference pathway by orthology. The organism may not use every step.
Class: Metabolism > Metabolism of other amino acids

Reactions
alpha-Aminopropiononitrile => Alanine. alpha-Aminopropiononitrile + 2 H2O <=> Alanine + Ammonia (R03542, EC 3.5.5.1). Catalysed by nitrilase: MULP_00986.
gamma-Amino-gamma-cyanobutanoate => Glutamate. gamma-Amino-gamma-cyanobutanoate + 2 H2O <=> Glutamate + Ammonia (R01887, EC 3.5.5.1). Catalysed by nitrilase: MULP_00986.
L-Asparagine => L-Aspartate. L-Asparagine + H2O <=> L-Aspartate + Ammonia (R00485, EC 3.5.1.1). Catalysed by L-asparaginase: ansA (MULP_03263).
3-Cyano-L-alanine => gamma-Glutamyl-beta-cyanoalanine. 3-Cyano-L-alanine + L-Glutamate <=> gamma-Glutamyl-beta-cyanoalanine + H2O (R03970, EC 2.3.2.2). Catalysed by gamma-glutamyltranspeptidase / glutathione hydrolase: ggtB (MULP_03963), ggtA (MULP_05161).
3-Aminopropiononitrile => gamma-Glutamyl-beta-aminopropiononitrile. 3-Aminopropiononitrile + L-Glutamate <=> gamma-Glutamyl-beta-aminopropiononitrile + H2O (R03971, EC 2.3.2.2). Catalysed by gamma-glutamyltranspeptidase / glutathione hydrolase: ggtB, ggtA.
Glycine <=> L-Serine. 5,10-Methylenetetrahydrofolate + Glycine + H2O <=> Tetrahydrofolate + L-Serine (R00945, EC 2.1.2.1). Catalysed by glycine hydroxymethyltransferase: glyA2 (MULP_00181), glyA1 (MULP_04590).
